# Actr3
Organism: Rattus norvegicus (translated from human by orthology)
Identifier: A0A8I5ZZI1

Regulation collected from pathway and interaction resources:
- Wasf2 activates Actr3 [ACSN, BioGRID, HPRD, Wang; PMID 10467124, 10511705, 12054568, 14749719, 16293614, 16702231, 8625410, 9843499, 10381382, 9889097]
- Was activates Actr3 [ACSN, SPIKE; PMID 10467124, 10511705, 12054568, 14749719, 16293614, 16702231, 8625410, 9843499, 17145710]
- A0A8I6A2T9 activates Actr3 [ACSN, Cui2007, Wang; PMID 10467124, 10511705, 12054568, 14749719, 16293614, 16702231, 8625410, 9843499]
- A6IE88 activates Actr3 [ACSN, Wang; PMID 10467124, 10511705, 12054568, 14749719, 16293614, 16702231, 8625410, 9843499]
- Wasf1 (Actin-binding protein WASF1) activates Actr3 [ACSN, Wang; PMID 10467124, 10511705, 12054568, 14749719, 16293614, 16702231, 8625410, 9843499]
- A0A0G2K514 activates Actr3 [BioGRID, HINT, HPRD, Wang; PMID 12176742, 30562756, 11018051, 11231575, 12732638, 35271311]
- Signalling regulators without a cited paper, each activates Actr3: A0A0G2K2H2 [Cui2007, Wang]; A6IBT1, Abi1, Cyfip2, Nckap1 [Wang]
- A0A0G2JSI8 regulates transcription of Actr3 [HTRIdb; PMID 20610535]
- A0A8I5ZMQ8 represses transcription of Actr3 [ORegAnno, PAZAR, DoRothEA confidence A; PMID 22951020]
- Foxp3 regulates transcription of Actr3 [HTRIdb; PMID 20554955]
- Binding partners, no direction known: A0A8I5Y5E8 [HINT, HPRD, Wang; PMID 11721045, 11741539, 32548263, 32661131, 33961781, 38267598]; A0A8I6AP81 [HINT, HPRD, Wang; PMID 26655834, 33961781, 11741539]; Actr2 [Cui2007, HINT, HPRD, Wang; PMID 11721045, 11741539, 26496610, 32548263, 32661131, 33961781, 35271311, 38267598]; Arpc1a [HINT, Wang; PMID 26655834, 33961781]; Arpc1b [HINT, Wang; PMID 20404198, 26655834, 33961781]; Arpc2 [HINT, HPRD, Wang; PMID 11721045, 11741539, 32548263, 32661131, 33961781, 35271311, 38267598]; Arpc3 [HINT, HPRD, Wang; PMID 11721045, 11741539, 32548263, 32661131, 33961781, 35271311, 38267598]